Organism: Aeromicrobium terrae. Proteins placed by automatic annotation (unreviewed entries).

Sub-pathway: L-leucine from 3-methyl-2-oxobutanoate
Step 1 of 4: 2-isopropylmalate synthase (EC 2.3.3.13). Genes: leuA (FHP06_03590, A0A5C8NJ93)
  3-methyl-2-oxobutanoate + acetyl-CoA + H2O = (2S)-2-isopropylmalate + CoA + H(+) [RHEA:21524]
Step 2 of 4: 3-isopropylmalate dehydratase (EC 4.2.1.33). Genes: leuC (FHP06_00110, A0A5C8NN48), leuD (FHP06_00115, A0A5C8NQL7)
  (2R,3S)-3-isopropylmalate = (2S)-2-isopropylmalate [RHEA:32287]
Step 3 of 4: 3-isopropylmalate dehydrogenase (EC 1.1.1.85). Genes: leuB (FHP06_07015, A0A5C8NK35)
  (2R,3S)-3-isopropylmalate + NAD(+) = 4-methyl-2-oxopentanoate + CO2 + NADH [RHEA:32271]
Step 4 of 4: branched-chain-amino-acid transaminase (EC 2.6.1.42). Genes: FHP06_07010 (A0A5C8NJ16)
  L-valine + 2-oxoglutarate = 3-methyl-2-oxobutanoate + L-glutamate [RHEA:24813]
  L-isoleucine + 2-oxoglutarate = (S)-3-methyl-2-oxopentanoate + L-glutamate [RHEA:24801]
  L-leucine + 2-oxoglutarate = 4-methyl-2-oxopentanoate + L-glutamate [RHEA:18321]

Pathway: L-leucine biosynthesis (amino-acid biosynthesis) in Aeromicrobium terrae.
